Organism: Oryza sativa japonica
Source: OryzaCyc PMN 17 (computationally predicted pathway/genome database)

Reaction steps:
1. L-glutamine + H2O => L-glutamate + ammonia + H+ (EC 3.5.1.38, 3.5.1.2)
   enzyme: glutamin-(asparagin-)ase, encoded by Os03g0256400

Genes (1): Os03g0256400

Pathway name: L-glutamine degradation I

Identifier: GLUTAMINDEG-PWY
Pathway class: L-glutamine Degradation
References: PMID 11130979, 12963351, 11786258, 18459799

Summary:
Supporting evidence for this pathway in Oryza sativa Japonica Group: This pathway is on the list of Accept-If-Predicted Pathways (AIPP) generated for the COMET project, which includes pathways that are present widely throughout the plant kingdom. The AIPP list contains pathways that are automatically accepted if they are predicted for any plant species database. However, AIPP pathways are not automatically imported into databases if they are not predicted by the Pathologic program. Summary from MetaCyc: General Background L-glutamine is the amino group donor for many cellular biosynthetic reactions and serves as a storage reservoir of ammonia, playing an important role in nitrogen metabolism. In eukaryotes, L-glutamine is converted to L-glutamate by glutaminase, the enzyme responsible for L-glutamine catabolism. In plants, bacteria, and archaea, L-glutamine can also be converted to L-glutamate by the reversible glutamate synthase reaction, also known as GOGAT for glutamine: α-oxoglutarate aminotransferase (see pathway L-glutamine degradation II). About This Pathway Glutaminases are present in both eukaryotes and prokaryotes and play important roles in nitrogen metabolism by effecting glutamine breakdown. Many microorgansisms can grow with L-glutamine as the sole source of carbon and nitrogen. The catabolism of glutamine in mammals is initiated by mitochondrial glutaminases. Mammals typically express two forms of mitochondrial glutaminase. The liver type glutaminase is expressed only in adult liver tissue, while the kidney type glutaminase is expressed in kidney, brain, intestine, immune system cells, and in many transformed cells, as well as fetal liver cells [PMID 11130979] Eukaryotic glutaminases differ in properties from those of prokaryotes. The mammalian enzyme is encoded by a single gene and expressed as a proenzyme with a mitochondrial targeting signal [PMID 12963351]. Upon entering the mitochondrion the protein is processed into two different forms. Upon activation by phosphate, the two subunits form a heterotetramer, composed of one large subunit and three of the smaller subnits [PMID 2211660, 7836378]. Most prokaryotic enzymes are different, forming a regular homodimer, although a phosphate-activated glutaminase has been characterized from the bacterium Sporosarcina pasteurii [PMID 11786258]. Two enzymes able to degrade L-glutamine, glutaminase A and glutaminase B, were purified from Escherichia coli B str. REL606; no mutants were identified at the time, and thus the identity of the genes encoding them has not been established. Recently, two genes encoding glutaminases with properties resembling those of glutaminase A and B have been identified in Escherichia coli [PMID 18459799]. Reviewed in Reitzer, L., Catabolism of Amino Acids and Related Compounds, Module 3.4.7.
